Pathway: Inositol phosphate metabolism - Pseudolysobacter antarcticus
KEGG pathway xbc00562
Organism: Pseudolysobacter antarcticus (Prokaryotes > Bacteria > other Gammaproteobacteria > Pseudolysobacter)
Derived from the reference map by orthology, which does not show that the pathway is active here.
Only part of this genome's gene assignments is listed here.
Class: Metabolism > Carbohydrate metabolism

[Reactions]
* 1D-myo-Inositol 3-phosphate => myo-Inositol. 1D-myo-Inositol 3-phosphate + H2O <=> myo-Inositol + Orthophosphate (R01187, EC 3.1.3.25). Catalysed by myo-inositol-1(or 4)-monophosphatase: ELE36_05985.
* 1-Phosphatidyl-D-myo-inositol => Inositol 1-phosphate. 1-Phosphatidyl-D-myo-inositol + H2O <=> Inositol 1-phosphate + 1,2-Diacyl-sn-glycerol (R03332, EC 3.1.4.3). Catalysed by phospholipase C: ELE36_05980.
* Inositol 1-phosphate => myo-Inositol. Inositol 1-phosphate + H2O <=> myo-Inositol + Orthophosphate (R01185, EC 3.1.3.25). Catalysed by myo-inositol-1(or 4)-monophosphatase: ELE36_05985.
* 3-Oxopropanoate => Acetyl-CoA. 3-Oxopropanoate + CoA + NAD+ <=> Acetyl-CoA + CO2 + NADH + H+ (R00705, EC 1.2.1.18, 1.2.1.27). Catalysed by malonate-semialdehyde dehydrogenase (acetylating) / methylmalonate-semialdehyde dehydrogenase: ELE36_04670.
* 3-Oxopropanoate => Acetyl-CoA. 3-Oxopropanoate + CoA + NADP+ <=> Acetyl-CoA + CO2 + NADPH + H+ (R00706, EC 1.2.1.18). Catalysed by malonate-semialdehyde dehydrogenase (acetylating) / methylmalonate-semialdehyde dehydrogenase: ELE36_04670.
* Glycerone phosphate => D-Glyceraldehyde 3-phosphate. D-Glyceraldehyde 3-phosphate <=> Glycerone phosphate (R01015, EC 5.3.1.1). Catalysed by triosephosphate isomerase (TIM): ELE36_13835.
* myo-Inositol 4-phosphate => myo-Inositol. myo-Inositol 4-phosphate + H2O <=> myo-Inositol + Orthophosphate (R01186, EC 3.1.3.25). Catalysed by myo-inositol-1(or 4)-monophosphatase: ELE36_05985.

[Other genes on the map]
* ELE36_11815: acid phosphatase [K21302; EC 3.1.3.64]
